N(7)-methylguanine-tRNA biosynthesis in Leptospira tipperaryensis

Class: tRNA modification. Proteins placed by automatic annotation (unreviewed entries).

Member: tRNA (guanine(46)-N(7))-methyltransferase (EC 2.1.1.33). Genes: trmB (A0128_00650, A0A1D7USG3)
  guanosine(46) in tRNA + S-adenosyl-L-methionine = N(7)-methylguanosine(46) in tRNA + S-adenosyl-L-homocysteine [RHEA:42708]
